Jag2
Organism: Mus musculus (translated from human by orthology)
Identifier: Q9QYE5
Protein name: Protein jagged-2

Regulation collected from pathway and interaction resources:
Notch1 (Neurogenic locus notch homolog protein 1) inhibits Jag2 [CellCall, Cui2007, HPRD, NetPath, Ramilowski2015, SPIKE; PMID 11006133, 15358736, 16713569]
Mib2 (E3 ubiquitin-protein ligase MIB2) activates Jag2 [KEGG-MEDICUS, SIGNOR, SignaLink3; PMID 15920166, 23331499]
Notch2 (Neurogenic locus notch homolog protein 2) acts on Jag2 [CellCall, Cui2007, HPRD, NetPath, Ramilowski2015, SPIKE; PMID 10958687, 16713569]
Notch3 (Neurogenic locus notch homolog protein 3) acts on Jag2 [CancerCellMap, CellCall, Cui2007, HPRD, NetPath, Ramilowski2015, SPIKE; PMID 11006133, 16713569]
Myc (Myc proto-oncogene protein) activates Jag2 [SPIKE; PMID 20133585]
Signalling regulators without a cited paper, each activates Jag2: Kat5 [Cui2007, Wang]; Mib1, Neurl1, Neurl1b [KEGG-MEDICUS]; Tp73 [Wang]
Ascl1 (Achaete-scute homolog 1) induces transcription of Jag2 [Pavlidis2021; PMID 19191219]
Neurog2 induces transcription of Jag2 [Pavlidis2021; PMID 19191219]
Tp53 (Cellular tumor antigen p53) induces transcription of Jag2 [HTRI, HTRIdb, DoRothEA confidence D; PMID 16980608]
Tp63 (Tumor protein 63) induces transcription of Jag2 [ExTRI, NTNU.Curated, ReMap, DoRothEA confidence D; PMID 11641404]
Tp73 (Tumor protein p73) induces transcription of Jag2 [ExTRI, NTNU.Curated; PMID 11641404]
Binding partners, no direction known: Atn1 [HPRD, SPIKE; PMID 16713569]; Dll1 [SPIKE; PMID 16141228]; Ppp2ca [Cui2007, Wang]